Pentose and glucuronate interconversion in Alkalibacillus haloalkaliphilus

Class: Carbohydrate metabolism. Proteins placed by automatic annotation (unreviewed entries).

Member: glucuronate isomerase (EC 5.3.1.12). Genes: uxaC (AHA02nite_17620, A0A511W4F4)
  D-glucuronate = D-fructuronate [RHEA:13049]
  aldehydo-D-galacturonate = keto-D-tagaturonate [RHEA:27702]
Member: mannonate dehydratase (EC 4.2.1.8). Genes: uxuA (AHA02nite_17670, A0A511W5E5)
  D-mannonate = 2-dehydro-3-deoxy-D-gluconate + H2O [RHEA:20097]
